Novobiocin biosynthesis - Corynebacterium glutamicum ATCC 13032 (Bielefeld)
KEGG pathway cgb00401
Organism: Corynebacterium glutamicum ATCC 13032 (Bielefeld) (Prokaryotes > Bacteria > Actinomycetota > Corynebacterium)
Derived from the reference map by orthology, which does not show that the pathway is active here.
Class: Metabolism > Biosynthesis of other secondary metabolites

Reactions:
* L-Tyrosine <=> 3-(4-Hydroxyphenyl)pyruvate. L-Tyrosine + 2-Oxoglutarate <=> 3-(4-Hydroxyphenyl)pyruvate + L-Glutamate (R00734, EC 2.6.1.9). Catalysed by histidinol-phosphate aminotransferase: pat (cg0267), hisC (cg2304).
* Prephenate => 3-(4-Hydroxyphenyl)pyruvate. Prephenate + NAD+ <=> 3-(4-Hydroxyphenyl)pyruvate + CO2 + NADH + H+ (R01728, EC 1.3.1.12). Catalysed by prephenate dehydrogenase: tyrA (cg0279).
